Organism: Calamus simplicifolius
Source: MapMan bin assignment (PLAZA 5.0)

Genes assigned to this bin (1):
- CALSI_Maker00025976

MapMan bin: Amino acid metabolism > biosynthesis > shikimate family > tryptophan > phosphoribosyanthranilate isomerase
Identifier: 4.1.5.3.3
Parent bin: Amino acid metabolism > biosynthesis > shikimate family > tryptophan
